Homologous recombination - Plautia stali symbiont
KEGG pathway psts03440
Organism: Plautia stali symbiont (Prokaryotes > Bacteria > Enterobacteria > unclassified Enterobacteriaceae)
Genes are placed on KEGG's reference pathway by orthology. The organism may not use every step.
Only part of this genome's gene assignments is listed here.
Class: Genetic Information Processing > Replication and repair

Homologous recombination (HR) is essential for the accurate repair of DNA double-strand breaks (DSBs), potentially lethal lesions. HR takes place in the late S-G2 phase of the cell cycle and involves the generation of a single-stranded region of DNA, followed by strand invasion, formation of a Holliday junction, DNA synthesis using the intact strand as a template, branch migration and resolution. It is investigated that RecA/Rad51 family proteins play a central role. The breast cancer susceptibility protein Brca2 and the RecQ helicase BLM (Bloom syndrome mutated) are tumor suppressors that maintain genome integrity, at least in part, through HR.

## Genes
* E05_19100: polyribonucleotide nucleotidyltransferase [K00962; EC 2.7.7.8]
* E05_14610: crossover junction endodeoxyribonuclease RuvC [K01159; EC 3.1.21.10]
* E05_34560: DNA primase [K02316; EC 2.7.7.101]
* E05_28470: DNA replication protein DnaT [K02317]
* E05_01160: DNA polymerase I [K02335; EC 2.7.7.7]
* E05_03140: DNA polymerase III subunit alpha [K02337; EC 2.7.7.7]
* E05_28690: DNA polymerase III subunit beta [K02338; EC 2.7.7.7]
* holC (E05_18750): DNA polymerase III subunit chi [K02339; EC 2.7.7.7]
* E05_07640: DNA polymerase III subunit delta [K02340; EC 2.7.7.7]
* E05_36730: DNA polymerase III subunit delta' [K02341; EC 2.7.7.7]
* E05_03660: DNA polymerase III subunit epsilon [K02342; EC 2.7.7.7]
* E05_48390: DNA polymerase III subunit gamma/tau [K02343; EC 2.7.7.7]
* E05_34930: DNA polymerase III subunit psi [K02344; EC 2.7.7.7]
* holE (E05_14860): DNA polymerase III subunit theta [K02345; EC 2.7.7.7]
* E05_30010: primosomal replication protein N [K02686]
* E05_38430: DNA repair protein SbcC/Rad50 [K03546]
* ruvA (E05_14620): holliday junction DNA helicase RuvA [K03550]
* E05_14630: holliday junction DNA helicase RuvB [K03551; EC 5.6.2.4]
* E05_32710: recombination protein RecA [K03553]
* E05_32700: regulatory protein [K03565]
* E05_46500: exodeoxyribonuclease V alpha subunit [K03581; EC 3.1.11.5]
* E05_46510: exodeoxyribonuclease V beta subunit [K03582; EC 3.1.11.5]
* E05_46530: exodeoxyribonuclease V gamma subunit [K03583; EC 3.1.11.5]
* E05_27430: DNA repair protein RecO (recombination protein O) [K03584]
* E05_28680: DNA replication and repair protein RecF [K03629]
* E05_27270: DNA repair protein RecN (Recombination protein N) [K03631]
* E05_20440: ATP-dependent DNA helicase RecQ [K03654; EC 5.6.2.4]
* E05_06070: ATP-dependent DNA helicase RecG [K03655; EC 5.6.2.4]
* E05_20540: ATP-dependent DNA helicase UvrD/PcrA/SRS2 [K03657; EC 5.6.2.4]
* E05_30740: primosomal protein N' (replication factor Y) (superfamily II helicase) [K04066; EC 5.6.2.4]
* E05_48420: primosomal replication protein N'' [K04067]
* E05_48360: recombination protein RecR [K06187]
* E05_47070: single-stranded-DNA-specific exonuclease [K07462; EC 3.1.-.-]
